Pathway: Acute myeloid leukemia - Prionailurus viverrinus (fishing cat)
KEGG pathway pviv05221
Organism: Prionailurus viverrinus (fishing cat) (Eukaryotes > Animals > Mammals > Carnivora)
Derived from the reference map by orthology, which does not show that the pathway is active here.
Class: Human Diseases > Cancer: specific types

Acute myeloid leukemia (AML) is a disease that is characterized by uncontrolled proliferation of clonal neoplastic cells and accumulation in the bone marrow of blasts with an impaired differentiation program. AML accounts for approximately 80% of all adult leukemias and remains the most common cause of leukemia death. Two major types of genetic events have been described that are crucial for leukemic transformation. A proposed necessary first event is disordered cell growth and upregulation of cell survival genes. The most common of these activating events were observed in the RTK Flt3, in N-Ras and K-Ras, in Kit, and sporadically in other RTKs. Alterations in myeloid transcription factors governing hematopoietic differentiation provide second necessary event for leukemogenesis. Transcription factor fusion proteins such as AML-ETO, PML-RARalpha or PLZF-RARalpha block myeloid cell differentiation by repressing target genes. In other cases, the transcription factors themselves are mutated.

[Interactions and regulation (reference wiring, genes placed by orthology)]
* Key: -> activation, -| inhibition, => induced expression, =| repressed expression, --- binding, -+- dissociation, ..> indirect effect, -/- lost interaction, ... state change.
* KIT -> PIK3CD group (PIK3CD, PIK3CB, PIK3CA, PIK3R2, PIK3R1, PIK3R3); GRB2; STAT3/STAT5A/125158439 [STAT5B]
* GRB2 -> SOS1/SOS2
* SOS1/SOS2 -> HRAS/KRAS/NRAS
* HRAS/KRAS/NRAS -> PIK3CD group; BRAF/RAF1/ARAF
* PIK3CD group is linked to AKT2/AKT3/AKT1 via Phosphatidylinositol-3,4,5-trisphosphate
* AKT2/AKT3/AKT1 -> CHUK/IKBKB/IKBKG; MTOR (phosphorylation)
* AKT2/AKT3/AKT1 -| BAD (phosphorylation)
* CHUK/IKBKB/IKBKG ..> NFKB1/RELA
* MTOR -> RPS6KB2/RPS6KB1
* MTOR -| EIF4EBP1
* BRAF/RAF1/ARAF -> MAP2K1/MAP2K2 (phosphorylation)
* MAP2K1/MAP2K2 -> MAPK1/MAPK3 (phosphorylation)
* STAT3/STAT5A/125158439 [STAT5B] => PIM1; PIM2
* FLT3 -> PIK3CD group; GRB2; STAT3/STAT5A/125158439 [STAT5B]
* FLT3 -| CEBPA; SPI1
* SPI1 -/- CD14; ITGAM; FCGR1A
* CEBPA -/- PER2
* NRAS -> PIK3CD group; BRAF/RAF1/ARAF
* KRAS -> PIK3CD group; BRAF/RAF1/ARAF
* RUNX1 -/- CSF1R; MPO; CSF2
* RUNX1/RUNX1T1 -| CEBPA; SPI1
* RUNX1/RUNX1T1 => JUP
* JUP => CCND1; MYC; PPARD
* JUP --- TCF7 group (TCF7, TCF7L1, TCF7L2, LEF1)
* SPI1 -/- CSF1R
* RARA/PML => CCNA2/CCNA1; JUP; RARA/ZBTB16; MYC
* RARA/PML -| SPI1
* RARA/PML =| CEBPE
* RARA/ZBTB16 => CCNA2/CCNA1; JUP
* RARA/ZBTB16 =| DUSP6

[Genes]
* PIK3CD (125172980): phosphatidylinositol 4,5-bisphosphate 3-kinase catalytic subunit delta isoform isoform X1 [K00922; EC 2.7.1.153]
* PIK3CB (125174838): phosphatidylinositol 4,5-bisphosphate 3-kinase catalytic subunit beta isoform [K00922; EC 2.7.1.153]
* PIK3CA (125175184): phosphatidylinositol 4,5-bisphosphate 3-kinase catalytic subunit alpha isoform [K00922; EC 2.7.1.153]
* BAD (125176067): bcl2-associated agonist of cell death [K02158]
* NFKB1 (125163593): nuclear factor NF-kappa-B p105 subunit isoform X1 [K02580]
* TCF7 (125154231): transcription factor 7 isoform X1 [K02620]
* PER2 (125158901): period circadian protein 2 [K02633]
* PIK3R2 (125150373): phosphatidylinositol 3-kinase regulatory subunit beta [K02649]
* PIK3R1 (125161995): phosphatidylinositol 3-kinase regulatory subunit alpha isoform X1 [K02649]
* PIK3R3 (125172124): phosphatidylinositol 3-kinase regulatory subunit gamma isoform X1 [K02649]
* HRAS (125146782): GTPase HRas isoform X1 [K02833]
* SOS1 (125161831): son of sevenless homolog 1 isoform X1 [K03099]
* SOS2 (125167677): son of sevenless homolog 2 isoform X1 [K03099]
* GRB2 (125151442): growth factor receptor-bound protein 2 [K04364]
* BRAF (125152888): serine/threonine-protein kinase B-raf isoform X1 [K04365; EC 2.7.11.1]
* RAF1 (125152491): RAF proto-oncogene serine/threonine-protein kinase isoform X1 [K04366; EC 2.7.11.1]
* MAP2K1 (125167652): dual specificity mitogen-activated protein kinase kinase 1 [K04368; EC 2.7.12.2]
* MAP2K2 (125149335): dual specificity mitogen-activated protein kinase kinase 2 [K04369; EC 2.7.12.2]
* MAPK1 (125149069): mitogen-activated protein kinase 1 [K04371; EC 2.7.11.24]
* MAPK3 (125154521): mitogen-activated protein kinase 3 isoform X1 [K04371; EC 2.7.11.24]
* MYC (125156689): myc proto-oncogene protein [K04377]
* CD14 (125166669): monocyte differentiation antigen CD14 [K04391]
* AKT2 (125152911): RAC-beta serine/threonine-protein kinase isoform X1 [K04456; EC 2.7.11.1]
* AKT3 (125155304): RAC-gamma serine/threonine-protein kinase isoform X1 [K04456; EC 2.7.11.1]
* AKT1 (125167750): RAC-alpha serine/threonine-protein kinase [K04456; EC 2.7.11.1]
* CHUK (125147812): inhibitor of nuclear factor kappa-B kinase subunit alpha isoform X1 [K04467; EC 2.7.11.10]
* TCF7L1 (125162247): transcription factor 7-like 1 isoform X1 [K04490]
* TCF7L2 (125147670): transcription factor 7-like 2 isoform X1 [K04491]
* LEF1 (125163472): lymphoid enhancer-binding factor 1 isoform X1 [K04492]
* CCND1 (125176918): G1/S-specific cyclin-D1 [K04503]
* PPARD (125166835): peroxisome proliferator-activated receptor delta isoform X1 [K04504]
* RPS6KB2 (125147134): ribosomal protein S6 kinase beta-2 isoform X1 [K04688; EC 2.7.11.1]
* RPS6KB1 (125151143): ribosomal protein S6 kinase beta-1 isoform X1 [K04688; EC 2.7.11.1]
* STAT3 (125158440): signal transducer and activator of transcription 3 isoform X1 [K04692]
* PIM1 (125166600): serine/threonine-protein kinase pim-1 [K04702; EC 2.7.11.1]
* RELA (125176511): transcription factor p65 [K04735]
* CSF1R (125174524): macrophage colony-stimulating factor 1 receptor [K05090; EC 2.7.10.1]
* KIT (125164043): mast/stem cell growth factor receptor Kit isoform X1 [K05091; EC 2.7.10.1]
* FLT3 (125175495): receptor-type tyrosine-protein kinase FLT3 isoform X1 [K05092; EC 2.7.10.1]
* CSF2 (125164229): granulocyte-macrophage colony-stimulating factor [K05427]
* ITGAM (125154610): integrin alpha-M isoform X1 [K06461]
* FCGR1A (125159527): high affinity immunoglobulin gamma Fc receptor I [K06498]
* CCNA2 (125163539): cyclin-A2 [K06627]
* CCNA1 (125166102): cyclin-A1 [K06627]
* MTOR (125172574): serine/threonine-protein kinase mTOR isoform X1 [K07203; EC 2.7.11.1]
* EIF4EBP1 (125164115): eukaryotic translation initiation factor 4E-binding protein 1 [K07205]
* IKBKB (125163712): inhibitor of nuclear factor kappa-B kinase subunit beta isoform X1 [K07209; EC 2.7.11.10]
* IKBKG (125159286): NF-kappa-B essential modulator isoform X1 [K07210]
* KRAS (125170295): GTPase KRas [K07827]
* NRAS (125171937): GTPase NRas [K07828]
* RUNX1 (125175497): runt-related transcription factor 1 isoform X1 [K08367]
* RARA (125158500): retinoic acid receptor alpha isoform X1 [K08527]
* PIM2 (125157436): serine/threonine-protein kinase pim-2 [K08806; EC 2.7.11.1]
* ARAF (125157334): serine/threonine-protein kinase A-Raf [K08845; EC 2.7.11.1]
* CEBPA (125153680): CCAAT/enhancer-binding protein alpha [K09055]
* SPI1 (125176910): transcription factor PU.1 isoform X1 [K09438]
* CEBPE (125168193): CCAAT\/enhancer-binding protein epsilon isoform X1 [K10051]
* RUNX1T1 (125156325): protein CBFA2T1 isoform X1 [K10053]
* PML (125167943): protein PML isoform X1 [K10054; EC 2.3.2.-]
* ZBTB16 (125176843): zinc finger and BTB domain-containing protein 16 [K10055]
* JUP (125158619): junction plakoglobin [K10056]
* MPO (125151551): myeloperoxidase [K10789; EC 1.11.2.2]
* STAT5A (125158438): signal transducer and activator of transcription 5A [K11223]
* 125158439: signal transducer and activator of transcription 5B isoform X1 [K11224]
* DUSP6 (125169544): dual specificity protein phosphatase 6 [K21946; EC 3.1.3.16, 3.1.3.48]
